A KEGG organism pathway
Organism: Methylocystis rosea (Prokaryotes > Bacteria > Alphaproteobacteria > Methylocystis)
Derived from the reference map by orthology, which does not show that the pathway is active here.

[Reaction sequence 1]
(1) L-Serine <=> O-Acetyl-L-serine. L-Serine + Acetyl-CoA <=> O-Acetyl-L-serine + CoA (R00586, EC 2.3.1.30). Catalysed by serine O-acetyltransferase: EHO51_01680, cysE (EHO51_03170), cysE (EHO51_11475), cysE (EHO51_16915).
(2) O-Acetyl-L-serine + Hydrogen sulfide => L-Cysteine. O-Acetyl-L-serine + Hydrogen sulfide <=> L-Cysteine + Acetate (R00897, EC 2.5.1.47). Catalysed by cysteine synthase: cysK (EHO51_06245), EHO51_06655.

[Reaction sequence 2 (genes listed for only part of it)]
(1) L-Aspartate => 4-Phospho-L-aspartate. ATP + L-Aspartate <=> ADP + 4-Phospho-L-aspartate (R00480, EC 2.7.2.4). Catalysed by aspartate kinase: EHO51_06170.
(2) 4-Phospho-L-aspartate => L-Aspartate 4-semialdehyde. L-Aspartate 4-semialdehyde + Orthophosphate + NADP+ <=> 4-Phospho-L-aspartate + NADPH + H+ (R02291, EC 1.2.1.11). Catalysed by aspartate-semialdehyde dehydrogenase: EHO51_03925.
(3) L-Aspartate 4-semialdehyde <=> L-Homoserine. L-Homoserine + NAD+ <=> L-Aspartate 4-semialdehyde + NADH + H+ (R01773, EC 1.1.1.3). Catalysed by homoserine dehydrogenase: EHO51_07235. Alternatively: L-Homoserine + NADP+ <=> L-Aspartate 4-semialdehyde + NADPH + H+ (R01775, EC 1.1.1.3). Catalysed by homoserine dehydrogenase: EHO51_07235.
(4) L-Homoserine <=> O-Succinyl-L-homoserine. Succinyl-CoA + L-Homoserine <=> CoA + O-Succinyl-L-homoserine (R01777, EC 2.3.1.46). Catalysed by homoserine O-acetyltransferase/O-succinyltransferase: EHO51_15005.
(5) O-Succinyl-L-homoserine => L-Cystathionine. Reaction R03260. No gene is listed for this step.
(6) From the product of step 3: L-Homoserine => O-Phospho-L-homoserine. Reaction R01771. No gene is listed for this step.
(7) O-Phospho-L-homoserine => L-Cystathionine. Reaction R13363. No gene is listed for this step.
(8) L-Cystathionine => L-Homocysteine. L-Cystathionine + H2O <=> L-Homocysteine + Ammonia + Pyruvate (R01286, EC 4.4.1.13). Catalysed by cysteine-S-conjugate beta-lyase: metC (EHO51_07000).
(9) L-Homocysteine => L-Methionine. 5-Methyltetrahydrofolate + L-Homocysteine <=> Tetrahydrofolate + L-Methionine (R00946, EC 2.1.1.13). Catalysed by 5-methyltetrahydrofolate--homocysteine methyltransferase: EHO51_14130.

[Reaction sequence 3 (genes listed for only part of it)]
(1) L-Methionine => S-Adenosyl-L-methionine. Orthophosphate + Diphosphate + S-Adenosyl-L-methionine <=> ATP + L-Methionine + H2O (R00177, EC 2.5.1.6). Catalysed by S-adenosylmethionine synthetase: EHO51_04660, EHO51_12470, EHO51_18785.
(2) S-Adenosyl-L-methionine => S-Adenosyl-L-homocysteine. S-Adenosyl-L-methionine + DNA cytosine <=> S-Adenosyl-L-homocysteine + 5-Methylcytosine in DNA (R04858, EC 2.1.1.37). Catalysed by DNA (cytosine-5)-methyltransferase 1: EHO51_00610, EHO51_17945, EHO51_19695.
(3) S-Adenosyl-L-homocysteine => L-Homocysteine. S-Adenosyl-L-homocysteine + H2O <=> Adenosine + L-Homocysteine (R00192, EC 3.13.2.1). Catalysed by adenosylhomocysteinase: EHO51_00435.
(4) L-Serine + L-Homocysteine => L-Cystathionine. Reaction R01290. No gene is listed for this step.

[Further reactions]
  5'-Methylthioadenosine => S-Methyl-5-thio-D-ribose 1-phosphate. 5'-Methylthioadenosine + Orthophosphate <=> Adenine + S-Methyl-5-thio-D-ribose 1-phosphate (R01402, EC 2.4.2.28). Catalysed by 5'-methylthioadenosine phosphorylase: EHO51_10865; purine-nucleoside/S-methyl-5'-thioadenosine phosphorylase / adenosine deaminase: EHO51_10655.
  S-Methyl-5-thio-D-ribose 1-phosphate <=> S-Methyl-5-thio-D-ribulose 1-phosphate (R04420, EC 5.3.1.23). Catalysed by methylthioribose-1-phosphate isomerase: mtnA (EHO51_05500).
  2,3-Diketo-5-methylthiopentyl-1-phosphate => 1,2-Dihydroxy-5-(methylthio)pent-1-en-3-one. 2,3-Diketo-5-methylthiopentyl-1-phosphate + H2O <=> 1,2-Dihydroxy-5-(methylthio)pent-1-en-3-one + Orthophosphate (R07395, EC 3.1.3.77). Catalysed by enolase-phosphatase E1: mtnC (EHO51_16605).
  L-Methionine => Methanethiol. L-Methionine + H2O <=> Methanethiol + Ammonia + 2-Oxobutanoate (R00654, EC 4.4.1.11). Catalysed by methionine-gamma-lyase: EHO51_01610.
  Methanethiol => L-Methionine. O-Acetyl-L-homoserine + Methanethiol <=> L-Methionine + Acetate (R00651, EC 2.5.1.49). Catalysed by O-acetylhomoserine (thiol)-lyase: EHO51_02780.
  L-Homoserine => O-Acetyl-L-homoserine. Acetyl-CoA + L-Homoserine <=> CoA + O-Acetyl-L-homoserine (R01776, EC 2.3.1.31). Catalysed by homoserine O-acetyltransferase/O-succinyltransferase: EHO51_15005.
  O-Acetyl-L-homoserine => L-Homocysteine. O-Acetyl-L-homoserine + Hydrogen sulfide <=> L-Homocysteine + Acetate (R01287, EC 2.5.1.49). Catalysed by O-acetylhomoserine (thiol)-lyase: EHO51_02780.
  O-Acetyl-L-homoserine => L-Homocysteine. O-Acetyl-L-homoserine + Thiosulfate + Thioredoxin + H+ <=> L-Homocysteine + Sulfite + Thioredoxin disulfide + Acetate (R02026). Catalysed by O-acetylhomoserine (thiol)-lyase: EHO51_02780.
  2-Oxobutanoate <=> (S)-2-Aminobutanoate. (S)-2-Aminobutanoate + 2-Oxoglutarate <=> 2-Oxobutanoate + L-Glutamate (R10991, EC 2.6.1.42). Catalysed by branched-chain amino acid aminotransferase: EHO51_07065.
  (S)-2-Aminobutanoate => gamma-L-Glutamyl-L-2-aminobutyrate. ATP + L-Glutamate + (S)-2-Aminobutanoate <=> ADP + Orthophosphate + gamma-L-Glutamyl-L-2-aminobutyrate (R10993, EC 6.3.2.2). Catalysed by glutamate---cysteine ligase: EHO51_09205.
  O-Succinyl-L-homoserine => L-Homocysteine. O-Succinyl-L-homoserine + Hydrogen sulfide <=> L-Homocysteine + Succinate (R01288, EC 2.5.1.-). Catalysed by O-succinylhomoserine sulfhydrylase: EHO51_05775.
  L-Cysteine <=> Pyruvate. L-Cysteine + H2O <=> Hydrogen sulfide + Pyruvate + Ammonia (R00782, EC 4.4.1.13). Catalysed by cysteine-S-conjugate beta-lyase: metC.
  3-Sulfino-L-alanine => 3-Sulfinylpyruvate. 3-Sulfino-L-alanine + 2-Oxoglutarate <=> 3-Sulfinylpyruvate + L-Glutamate (R02619, EC 2.6.1.1). Catalysed by aspartate aminotransferase: EHO51_08570.
  Mercaptopyruvate => Pyruvate. Mercaptopyruvate + Thioredoxin <=> Hydrogen sulfide + Pyruvate + Thioredoxin disulfide (R03105, EC 2.8.1.2). Catalysed by thiosulfate/3-mercaptopyruvate sulfurtransferase: EHO51_09280, EHO51_16745.
  L-Cysteine <=> Mercaptopyruvate. L-Cysteine + 2-Oxoglutarate <=> Mercaptopyruvate + Glutamate (R00896, EC 2.6.1.1). Catalysed by aspartate aminotransferase: EHO51_08570.
  L-Cysteate <=> 3-Sulfopyruvate. L-Cysteate + 2-Oxoglutarate <=> 3-Sulfopyruvate + L-Glutamate (R02433, EC 2.6.1.1). Catalysed by aspartate aminotransferase: EHO51_08570.
  L-Cystine => Thiocysteine. L-Cystine + H2O <=> Pyruvate + Ammonia + Thiocysteine (R02408, EC 4.4.1.13). Catalysed by cysteine-S-conjugate beta-lyase: metC.
  O-Phospho-L-serine <=> 3-Phosphonooxypyruvate. O-Phospho-L-serine + 2-Oxoglutarate <=> 3-Phosphonooxypyruvate + L-Glutamate (R04173, EC 2.6.1.52). Catalysed by phosphoserine aminotransferase: EHO51_13160.
  3-Phosphonooxypyruvate <=> 3-Phospho-D-glycerate. 3-Phospho-D-glycerate + NAD+ <=> 3-Phosphonooxypyruvate + NADH + H+ (R01513, EC 1.1.1.95). Catalysed by D-3-phosphoglycerate dehydrogenase / 2-oxoglutarate reductase: EHO51_13175.
  O-Phospho-L-serine => L-Cysteine. O-Phospho-L-serine + Hydrogen sulfide <=> L-Cysteine + Orthophosphate (R07274, EC 2.5.1.47). Catalysed by cysteine synthase: cysK, EHO51_06655.
  (2R)-3-Sulfolactate <=> 3-Sulfopyruvate. (2R)-3-Sulfolactate + NAD+ <=> 3-Sulfopyruvate + NADH + H+ (R07136, EC 1.1.1.37). Catalysed by malate dehydrogenase: mdh (EHO51_01155).

Name of this pathway: Cysteine and methionine metabolism - Methylocystis rosea
KEGG pathway mros00270
Class: Metabolism > Amino acid metabolism

[Modules complete in this genome]
  Cysteine biosynthesis, serine => cysteine (M00021)
